MapMan bin: Nucleotide metabolism > purines > GMP biosynthesis
Species: Musa acuminata
Database: MapMan bin assignment (PLAZA 5.0)
Identifier: 6.1.2
Parent bin: Nucleotide metabolism > purines
Child terms with annotated genes: Nucleotide metabolism > purines > GMP biosynthesis > AMP deaminase activities (4); Nucleotide metabolism > purines > GMP biosynthesis > IMP dehydrogenase (IMPDH) (2); Nucleotide metabolism > purines > GMP biosynthesis > GMP synthetase (GMPS) (2)

Nucleotide metabolism > purines > GMP biosynthesis > AMP deaminase activities (4):
Ma06_g17200, Ma10_g00790, Ma10_g13290, Ma11_g23080

Nucleotide metabolism > purines > GMP biosynthesis > IMP dehydrogenase (IMPDH) (2):
Ma05_g20350, Ma11_g21660

Nucleotide metabolism > purines > GMP biosynthesis > GMP synthetase (GMPS) (2):
Ma01_g08690, Ma03_g14600
